Organism: Beta vulgaris
Source: MapMan bin assignment (PLAZA 5.0)

Genes assigned to this bin (1):
- EL10Ac8g19297

MapMan bin: Protein biosynthesis > mRNA quality control > Exon Junction complex (EJC) > core components > helicase component eIF4A3
Identifier: 17.3.1.1.1
Parent bin: Protein biosynthesis > mRNA quality control > Exon Junction complex (EJC) > core components
